# Drug metabolism - cytochrome P450 - Mastomys coucha (southern multimammate mouse)
KEGG pathway mcoc00982
Organism: Mastomys coucha (southern multimammate mouse) (Eukaryotes > Animals > Mammals > Rodents)
Derived from the reference map by orthology, which does not show that the pathway is active here.
Class: Metabolism > Xenobiotics biodegradation and metabolism

Reactions:
* Morphine (BAN) => Morphine-3-glucuronide. Morphine + UDP-glucuronate <=> Morphine-3-glucuronide + UDP (R08262, EC 2.4.1.17). Catalysed by glucuronosyltransferase: 116104579, 116088731, 116088733, 116070579, 116070582, 116070584, 116070587, 116071424.
* Morphine (BAN) => Morphine-6-glucuronide. Morphine + UDP-glucuronate <=> Morphine-6-glucuronide + UDP (R08263, EC 2.4.1.17). Catalysed by glucuronosyltransferase: 116104579, 116088731, 116088733, 116070579, 116070582, 116070584, 116070587, 116071424.
* Codeine (USP) => Codeine-6-glucuronide. UDP-glucuronate + Codeine <=> UDP + Codeine-6-glucuronide (R08261, EC 2.4.1.17). Catalysed by glucuronosyltransferase: 116104579, 116088731, 116088733, 116070579, 116070582, 116070584, 116070587, 116071424.
* Tamoxifen (INN) => Tamoxifen N-oxide. Tamoxifen + Oxygen + NADPH + H+ <=> Tamoxifen N-oxide + NADP+ + H2O (R08266, EC 1.14.13.8). Catalysed by dimethylaniline monooxygenase (N-oxide forming) / hypotaurine monooxygenase: Fmo1 (116102541), Fmo2 (116102554), 116102567, Fmo5 (116093480), Fmo4 (116070805), 116070815, 116070950, 116070967, 116070977.
* Aldophosphamide => 4-Glutathionyl cyclophosphamide. Aldophosphamide + Glutathione <=> 4-Glutathionyl cyclophosphamide + H2O (R08280, EC 2.5.1.18). Catalysed by glutathione S-transferase: Mgst3 (116103068), Gsto1 (116103974), 116103975, Mgst1 (116099738), 116073652, 116074573, Mgst2 (116094014), 116094251, 116075113, 116075114, 116075218, Gstm3 (116093604), 116093606, 116093607, 116093608, 116093609, 116093611, 116093612, 116088230, 116088231, 116088234, 116089092, 116089388, 116072429, 116073113; prostaglandin-H2 D-isomerase / glutathione transferase: Hpgds (116099006); glutathione S-transferase kappa 1: Gstk1 (116098079); glutathione S-transferase P: 116100999, 116101000.
* Aldophosphamide => Alcophosphamide. Aldophosphamide + NADH + H+ <=> Alcophosphamide + NAD+ (R08281, EC 1.1.1.1). Catalysed by S-(hydroxymethyl)glutathione dehydrogenase / alcohol dehydrogenase: 116093847; alcohol dehydrogenase 1/7: Adh1c (116093846), Adh7 (116094349); alcohol dehydrogenase 6: 116094354; alcohol dehydrogenase 4: 116094355.
* Aldophosphamide => Carboxyphosphamide. Aldophosphamide + NAD+ + H2O <=> Carboxyphosphamide + NADH + H+ (R08282, EC 1.2.1.5). Catalysed by aldehyde dehydrogenase (NAD(P)+): Aldh3b1 (116103304), 116101389, 116101390, Aldh3a1 (116077113).
* Aldophosphamide => Carboxyphosphamide. Aldophosphamide + NADP+ + H2O <=> Carboxyphosphamide + NADPH + H+ (R08283, EC 1.2.1.5). Catalysed by aldehyde dehydrogenase (NAD(P)+): Aldh3b1, 116101389, 116101390, Aldh3a1.
* Lidocaine (JP19/USP/INN) => Monoethylglycinexylidide. Lidocaine <=> Monoethylglycinexylidide (R08293, EC 1.14.14.1). Catalysed by cytochrome P450 family 1 subfamily A2: 116071962.
* Lidocaine (JP19/USP/INN) => 3-Hydroxylidocaine. Lidocaine + NADPH + Oxygen + H+ <=> 3-Hydroxylidocaine + NADP+ + H2O (R08294, EC 1.14.14.1). Catalysed by cytochrome P450 family 1 subfamily A2: 116071962.
* Felbamate (USPINN) => p-Hydroxyfelbamate. Felbamate + NADPH + H+ + Oxygen <=> p-Hydroxyfelbamate + NADP+ + H2O (R08303, EC 1.14.14.-). Catalysed by cytochrome P450 family 2 subfamily E1: 116103187.
* Felbamate (USPINN) => 2-Hydroxyfelbamate. Felbamate + NADPH + H+ + Oxygen <=> 2-Hydroxyfelbamate + NADP+ + H2O (R08304, EC 1.14.14.-). Catalysed by cytochrome P450 family 2 subfamily E1: 116103187.
* 2-Phenyl-1,3-propanediol monocarbamate => 3-Carbamoyl-2-phenylpropionaldehyde. 2-Phenyl-1,3-propanediol monocarbamate + NAD+ <=> 3-Carbamoyl-2-phenylpropionaldehyde + NADH + H+ (R08306, EC 1.1.1.1). Catalysed by S-(hydroxymethyl)glutathione dehydrogenase / alcohol dehydrogenase: 116093847; alcohol dehydrogenase 1/7: Adh1c, Adh7; alcohol dehydrogenase 6: 116094354; alcohol dehydrogenase 4: 116094355.
* 3-Carbamoyl-2-phenylpropionaldehyde => 3-Carbamoyl-2-phenylpropionic acid. 3-Carbamoyl-2-phenylpropionaldehyde + NAD+ + H2O <=> 3-Carbamoyl-2-phenylpropionic acid + NADH + H+ (R08307, EC 1.2.1.5). Catalysed by aldehyde dehydrogenase (NAD(P)+): Aldh3b1, 116101389, 116101390, Aldh3a1.
* 4-Hydroxy-5-phenyltetrahydro-1,3-oxazin-2-one => 5-Phenyl-1,3-oxazinane-2,4-dione. 4-Hydroxy-5-phenyltetrahydro-1,3-oxazin-2-one + NAD+ <=> 5-Phenyl-1,3-oxazinane-2,4-dione + NADH + H+ (R08310, EC 1.1.1.1). Catalysed by S-(hydroxymethyl)glutathione dehydrogenase / alcohol dehydrogenase: 116093847; alcohol dehydrogenase 1/7: Adh1c, Adh7; alcohol dehydrogenase 6: 116094354; alcohol dehydrogenase 4: 116094355.
* Didemethylcitalopram => Citalopram aldehyde. Didemethylcitalopram + H2O + Oxygen <=> Citalopram aldehyde + Ammonia + Hydrogen peroxide (R08348, EC 1.4.3.4). Catalysed by monoamine oxidase: Maoa (116071698), Maob (116091802).
* Citalopram aldehyde => Citalopram propionic acid. Citalopram aldehyde + H2O + Oxygen <=> Citalopram propionic acid + Hydrogen peroxide (R08349, EC 1.2.3.1). Catalysed by aldehyde oxidase: 116088453, 116088454, 116088456, 116089178.
* Demethylcitalopram => Citalopram aldehyde. Demethylcitalopram + Oxygen + H2O <=> Citalopram aldehyde + Methylamine + Hydrogen peroxide (R08347, EC 1.4.3.4). Catalysed by monoamine oxidase: Maoa, Maob.
* Citalopram (USP/INN) => Citalopram aldehyde. Citalopram + Oxygen + H2O <=> Citalopram aldehyde + Dimethylamine + Hydrogen peroxide (R08346, EC 1.4.3.4). Catalysed by monoamine oxidase: Maoa, Maob.

Compounds on the reference map, across all species:
Acrolein; Morphine; Hydroxytamoxifen; Codeine; Chloroacetaldehyde; Carbamazepine; Ifosfamide; Lidocaine; Tamoxifen; Methadone; Valproic acid; Oxcarbazepine; 10-Hydroxycarbazepine; Dihydroxycarbazepine; Carbamazepine-10,11-epoxide; Felbamate; Citalopram; 4-Hydroxycyclophosphamide; 4-Ketocyclophosphamide; Aldophosphamide; Carboxyphosphamide; Phosphoramide mustard; Cyclophosphamide; Levomethadyl acetate; 2,6-Dimethylaniline; 4-Glutathionyl cyclophosphamide; Normorphine; alpha-Hydroxytamoxifen; Tamoxifen N-oxide; N-Desmethyltamoxifen; Endoxifen; N,N-Didesmethyltamoxifen; alpha-Hydroxy-N-desmethyltamoxifen; Dechloroethylcyclophosphamide; Alcophosphamide; Nornitrogen mustard; 4-Hydroxyifosfamide; 4-Ketoifosfamide; 2-Dechloroethylifosfamide; Aldoifosfamide; Carboxyifosfamide; Alcoifosfamide; Isophosphoramide mustard; 3-Hydroxylidocaine; Monoethylglycinexylidide; Glycinexylidide; 4-Hydroxy-2,6-dimethylaniline; 2-Amino-3-methylbenzoate; 3-Hydroxymonoethylglycinexylidide; Norcodeine; Codeine-6-glucuronide; Morphine-6-glucuronide; 2-Hydroxyfelbamate; p-Hydroxyfelbamate; 2-Phenyl-1,3-propanediol monocarbamate; 3-Carbamoyl-2-phenylpropionaldehyde; 3-Carbamoyl-2-phenylpropionic acid; Atropaldehyde; 4-Hydroxy-5-phenyltetrahydro-1,3-oxazin-2-one; 5-Phenyl-1,3-oxazinane-2,4-dione; 2-Hydroxycarbamazepine; 3-Hydroxycarbamazepine; 2,3-Dihydroxycarbamazepine; 2-Hydroxyiminostilbene; 2H-Dibenz[b,f]azepin-2-one; Carbamazepine-o-quinone; Citalopram N-oxide; Demethylcitalopram; Didemethylcitalopram; Citalopram propionic acid; Citalopram aldehyde; Morphine-3-glucuronide; 2-n-Propyl-4-pentenoic acid; 4-Hydroxyvalproic acid; 5-Hydroxyvalproic acid; 3-Hydroxyvalproic acid; 3-Oxovalproic acid; 2-n-Propyl-2-pentenoic acid; 2-n-Propyl-3-pentenoic acid; 2-n-Propyl-4-oxopentanoic acid; 2-Propyl-2,4-pentadienoic acid; 2-Propylsuccinic acid; 2-Propylglutaric acid; 2-Ethylidene-1,5-dimethyl-3,3-diphenylpyrrolidine; 2-Ethyl-5-methyl-3,3-diphenyl-1-pyrroline; L-alpha-Acetyl-N-normethadol; L-alpha-Acetyl-N,N-dinormethadol
